EMBL GEMs Herbaspirillum chlorophenolicum CPW301: Fatty acid activation
Organism: Herbaspirillum chlorophenolicum CPW301
3 reactions and 3 genes.
The model file names no subsystems; reactions are grouped by the subsystem or pathway that their identifiers have in BiGG, VMH, KEGG or MetaCyc, so a group may be only a fragment of its pathway.

- ATP + CoA + Hexadecanoate (n-C16:0) => AMP + Palmitoyl-CoA (n-C16:0CoA) + Diphosphate in the cytosol. Fatty acid  CoA ligase  hexadecanoate (EC 6.2.1.3), encoded by WP_050466764.1 or WP_050467597.1 or WP_050470164.1.
- ATP + CoA + Hexadecenoate (n-C16:1) => AMP + Hexadecenoyl-CoA (n-C16:1CoA) + Diphosphate in the cytosol. Fatty acid  CoA ligase  hexadecenoate, encoded by WP_050466764.1 or WP_050470164.1.
- ATP + CoA + Octadecenoate (n-C18:1) => AMP + Octadecenoyl-CoA (n-C18:1CoA) + Diphosphate in the cytosol. Fatty acid  CoA ligase  octadecenoate, encoded by WP_050466764.1 or WP_050470164.1.